Organism: Methylobacterium planeticum. Proteins placed by automatic annotation (unreviewed entries).

Sub-pathway: CO(2) and NH(3) from urea (urease route)
Step 1 of 1: urease (EC 3.5.1.5). Genes: ureC (F6X51_27355, A0A6N6MBG5), F6X51_27360 (A0A6N6MDX9), ureB (F6X51_24850, A0A6N6MI40), ureC (F6X51_24845, A0A6N6MI68)
  urea + 2 H2O + H(+) = hydrogencarbonate + 2 NH4(+) [RHEA:20557]

Pathway: urea degradation (nitrogen metabolism) in Methylobacterium planeticum.
